Organism: Zea mays. PlantSEED functional roles with their genes and reactions; genes were assigned by protein similarity to curated Arabidopsis enzymes.

Endo-1,4-beta-xylanase A precursor (EC 3.2.1.8)
  genes: AC204711.3_FGP002, LOC100272986 (GRMZM2G108032_P01), LOC103632299 (GRMZM2G058128_P01), LOC103627191 (GRMZM2G004856_P01), LOC100281198 (GRMZM2G031004_P01), LOC100281517 (GRMZM2G003794_P03), LOC103625996 (GRMZM2G002260_P01)
  1-4-beta-Xylan <=> 1-4-D-xylooligosaccharides
Beta-xylosidase (EC 3.2.1.37)
  genes: LOC100279996 (GRMZM2G136895_P01), LOC100279508 (GRMZM2G146192_P01)
  H2O + 1-4-D-xylooligosaccharides <=> beta-D-Xylose

PlantSEED subsystem: Xylan degradation.
Class: Cell wall
MetaCyc pathways covered: (1,4)-β-D-xylan degradation